# Bacterial secretion system - Cylindrospermopsis raciborskii
KEGG pathway crk03070
Organism: Cylindrospermopsis raciborskii (Prokaryotes > Bacteria > Cyanobacteriota > Cylindrospermopsis)
Projected from a reference pathway through KEGG orthologs, so not all of it need apply to this organism.
Class: Environmental Information Processing > Membrane transport

Gram-negative bacteria secrete a wide range of proteins whose functions include biogenesis of organelles, such as pilli and flagella, nutrient acquisition, virulence, and efflux of drugs and other toxins. Six distinct secretion systems have been shown to mediate protein export through the inner and outer membranes of Gram-negative bacteria. These pathways are highly conserved throughout the Gram-negative bacterial species. In Gram-positive bacteria, secreted proteins are commonly translocated across the single membrane by the Sec pathway or the two-arginine (Tat) pathway.

Genes:
- L3I90_13980: TolC family protein [K12340]
- L3I90_03790: HlyD family efflux transporter periplasmic adaptor subunit [K11003]
- L3I90_13410: HlyD family efflux transporter periplasmic adaptor subunit [K11003]
- L3I90_15830: HlyD family secretion protein [K11003]
- L3I90_03785: peptidase domain-containing ABC transporter [K11004]
- L3I90_13405: cysteine peptidase family C39 domain-containing protein [K11004]
- L3I90_15835: peptidase domain-containing ABC transporter [K11004]
- secD (L3I90_15415): protein translocase subunit SecD [K03072]
- secF (L3I90_15410): protein translocase subunit SecF [K03074]
- secE (L3I90_13570): preprotein translocase subunit SecE [K03073]
- secG (L3I90_02705): preprotein translocase subunit SecG [K03075]
- secY (L3I90_02635): preprotein translocase subunit SecY [K03076]
- yidC (L3I90_02950): membrane protein insertase YidC [K03217]
- secA (L3I90_09235): preprotein translocase subunit SecA [K03070; EC 7.4.2.8]
- ftsY (L3I90_04350): signal recognition particle-docking protein FtsY [K03110]
- ffh (L3I90_02800): signal recognition particle protein [K03106; EC 3.6.5.4]
- L3I90_06205: TatA/E family twin arginine-targeting protein translocase [K03116]
- tatC (L3I90_10455): twin-arginine translocase subunit TatC [K03118]
